Cysteine and methionine metabolism - Gordonia mangrovi
KEGG pathway gmg00270
Organism: Gordonia mangrovi (Prokaryotes > Bacteria > Actinomycetota > Gordonia)
Derived from the reference map by orthology, which does not show that the pathway is active here.
Class: Metabolism > Amino acid metabolism

Cysteine and methionine are sulfur-containing amino acids. Cysteine is synthesized from serine through different pathways in different organism groups. In bacteria and plants, cysteine is converted from serine (via acetylserine) by transfer of hydrogen sulfide. In animals, methionine-derived homocysteine is used as sulfur source and its condensation product with serine (cystathionine) is converted to cysteine. Cysteine is metabolized to pyruvate in multiple routes. Methionine is an essential amino acid, which animals cannot synthesize. In bacteria and plants, methionine is synthesized from aspartate. S-Adenosylmethionine (SAM), synthesized from methionine and ATP, is a methyl group donor in many important transfer reactions including DNA methylation for regulation of gene expression. SAM may also be used to regenerate methionine in the methionine salvage pathway.

[Methionine biosynthesis, aspartate => homoserine => methionine (module M00017, complete in this genome)]
1. L-Aspartate => 4-Phospho-L-aspartate. ATP + L-Aspartate <=> ADP + 4-Phospho-L-aspartate (R00480, EC 2.7.2.4). Catalysed by aspartate kinase: NWF22_08415.
2. 4-Phospho-L-aspartate => L-Aspartate 4-semialdehyde. L-Aspartate 4-semialdehyde + Orthophosphate + NADP+ <=> 4-Phospho-L-aspartate + NADPH + H+ (R02291, EC 1.2.1.11). Catalysed by aspartate-semialdehyde dehydrogenase: NWF22_08410.
3. L-Aspartate 4-semialdehyde <=> L-Homoserine. L-Homoserine + NAD+ <=> L-Aspartate 4-semialdehyde + NADH + H+ (R01773, EC 1.1.1.3). Catalysed by homoserine dehydrogenase: NWF22_19580. Alternatively: L-Homoserine + NADP+ <=> L-Aspartate 4-semialdehyde + NADPH + H+ (R01775, EC 1.1.1.3). Catalysed by homoserine dehydrogenase: NWF22_19580.
4. L-Homoserine <=> O-Succinyl-L-homoserine. Succinyl-CoA + L-Homoserine <=> CoA + O-Succinyl-L-homoserine (R01777, EC 2.3.1.46). Catalysed by homoserine O-acetyltransferase/O-succinyltransferase: NWF22_18970.
5. O-Succinyl-L-homoserine => L-Cystathionine. O-Succinyl-L-homoserine + L-Cysteine <=> L-Cystathionine + Succinate (R03260, EC 2.5.1.48). Catalysed by cystathionine gamma-synthase: NWF22_18465.
6. From the product of step 3: L-Homoserine => O-Phospho-L-homoserine. ATP + L-Homoserine <=> ADP + O-Phospho-L-homoserine (R01771, EC 2.7.1.39). Catalysed by homoserine kinase: thrB (NWF22_19590).
7. O-Phospho-L-homoserine => L-Cystathionine. Reaction R13363. No gene is listed for this step.
8. L-Cystathionine => L-Homocysteine. L-Cystathionine + H2O <=> L-Homocysteine + Ammonia + Pyruvate (R01286, EC 4.4.1.13). Catalysed by cysteine-S-conjugate beta-lyase: NWF22_10440.
9. L-Homocysteine => L-Methionine. 5-Methyltetrahydrofolate + L-Homocysteine <=> Tetrahydrofolate + L-Methionine (R00946, EC 2.1.1.13). Catalysed by 5-methyltetrahydrofolate--homocysteine methyltransferase: metH (NWF22_22265).

[Methionine degradation (module M00035, partly present)]
1. L-Methionine => S-Adenosyl-L-methionine. Orthophosphate + Diphosphate + S-Adenosyl-L-methionine <=> ATP + L-Methionine + H2O (R00177, EC 2.5.1.6). Catalysed by S-adenosylmethionine synthetase: metK (NWF22_21865).
2. S-Adenosyl-L-methionine => S-Adenosyl-L-homocysteine. Reaction R04858. No gene is listed for this step.
3. S-Adenosyl-L-homocysteine => L-Homocysteine. S-Adenosyl-L-homocysteine + H2O <=> Adenosine + L-Homocysteine (R00192, EC 3.13.2.1). Catalysed by adenosylhomocysteinase: ahcY (NWF22_02985).
4. L-Serine + L-Homocysteine => L-Cystathionine. L-Serine + L-Homocysteine <=> L-Cystathionine + H2O (R01290, EC 4.2.1.22). Catalysed by cystathionine beta-synthase: NWF22_18460.

[Further reactions]
- S-Adenosylmethioninamine => 5'-Methylthioadenosine. S-Adenosylmethioninamine + Putrescine <=> 5'-Methylthioadenosine + Spermidine (R01920, EC 2.5.1.16). Catalysed by spermidine synthase: NWF22_13780.
- 5'-Methylthioadenosine => S-Methyl-5-thio-D-ribose 1-phosphate. 5'-Methylthioadenosine + Orthophosphate <=> Adenine + S-Methyl-5-thio-D-ribose 1-phosphate (R01402, EC 2.4.2.28). Catalysed by 5'-methylthioadenosine phosphorylase: NWF22_07035; purine-nucleoside/S-methyl-5'-thioadenosine phosphorylase / adenosine deaminase: pgeF (NWF22_00100).
- O-Acetyl-L-serine + Hydrogen sulfide => L-Cysteine. O-Acetyl-L-serine + Hydrogen sulfide <=> L-Cysteine + Acetate (R00897, EC 2.5.1.47). Catalysed by cysteine synthase: NWF22_05575.
- Methanethiol => L-Methionine. O-Acetyl-L-homoserine + Methanethiol <=> L-Methionine + Acetate (R00651, EC 2.5.1.49). Catalysed by O-acetylhomoserine (thiol)-lyase: NWF22_18975.
- L-Homoserine => O-Acetyl-L-homoserine. Acetyl-CoA + L-Homoserine <=> CoA + O-Acetyl-L-homoserine (R01776, EC 2.3.1.31). Catalysed by homoserine O-acetyltransferase/O-succinyltransferase: NWF22_18970.
- O-Acetyl-L-homoserine => L-Homocysteine. O-Acetyl-L-homoserine + Hydrogen sulfide <=> L-Homocysteine + Acetate (R01287, EC 2.5.1.49). Catalysed by O-acetylhomoserine (thiol)-lyase: NWF22_18975.
- O-Acetyl-L-homoserine => L-Homocysteine. O-Acetyl-L-homoserine + Thiosulfate + Thioredoxin + H+ <=> L-Homocysteine + Sulfite + Thioredoxin disulfide + Acetate (R02026). Catalysed by cystathionine gamma-synthase: NWF22_18465; O-acetylhomoserine (thiol)-lyase: NWF22_18975.
- O-Acetyl-L-homoserine => L-Cystathionine. O-Acetyl-L-homoserine + L-Cysteine <=> L-Cystathionine + Acetate (R03217, EC 2.5.1.48). Catalysed by cystathionine gamma-synthase: NWF22_18465.
- O-Succinyl-L-homoserine => 2-Oxobutanoate. O-Succinyl-L-homoserine + H2O <=> 2-Oxobutanoate + Succinate + Ammonia (R00999, EC 2.5.1.48). Catalysed by cystathionine gamma-synthase: NWF22_18465.
- 2-Oxobutanoate <=> (S)-2-Aminobutanoate. (S)-2-Aminobutanoate + 2-Oxoglutarate <=> 2-Oxobutanoate + L-Glutamate (R10991, EC 2.6.1.42). Catalysed by branched-chain amino acid aminotransferase: NWF22_00395.
- O-Succinyl-L-homoserine => L-Homocysteine. O-Succinyl-L-homoserine + Hydrogen sulfide <=> L-Homocysteine + Succinate (R01288, EC 2.5.1.48, 2.5.1.-). Catalysed by cystathionine gamma-synthase: NWF22_18465; O-succinylhomoserine sulfhydrylase: NWF22_06610.
- L-Cysteine <=> Pyruvate. L-Cysteine + H2O <=> Hydrogen sulfide + Pyruvate + Ammonia (R00782, EC 4.4.1.13, 4.4.1.28). Catalysed by cysteine-S-conjugate beta-lyase: NWF22_10440; L-cysteine desulfidase: NWF22_05575.
- Mercaptopyruvate => 3-Mercaptolactate. 3-Mercaptolactate + NAD+ <=> Mercaptopyruvate + NADH + H+ (R03104, EC 1.1.1.27). Catalysed by L-lactate dehydrogenase: NWF22_04220.
- Mercaptopyruvate => Pyruvate. Mercaptopyruvate + Thioredoxin <=> Hydrogen sulfide + Pyruvate + Thioredoxin disulfide (R03105, EC 2.8.1.2). Catalysed by thiosulfate/3-mercaptopyruvate sulfurtransferase: NWF22_07110, NWF22_15975, NWF22_19285.
- L-Cystine => Thiocysteine. L-Cystine + H2O <=> Pyruvate + Ammonia + Thiocysteine (R02408, EC 4.4.1.13). Catalysed by cysteine-S-conjugate beta-lyase: NWF22_10440.
- O-Phospho-L-serine <=> 3-Phosphonooxypyruvate. O-Phospho-L-serine + 2-Oxoglutarate <=> 3-Phosphonooxypyruvate + L-Glutamate (R04173, EC 2.6.1.52). Catalysed by phosphoserine aminotransferase: serC (NWF22_17035).
- 3-Phosphonooxypyruvate <=> 3-Phospho-D-glycerate. 3-Phospho-D-glycerate + NAD+ <=> 3-Phosphonooxypyruvate + NADH + H+ (R01513, EC 1.1.1.95). Catalysed by D-3-phosphoglycerate dehydrogenase / 2-oxoglutarate reductase: serA (NWF22_01145).
- O-Phospho-L-serine => L-Cysteine. O-Phospho-L-serine + Hydrogen sulfide <=> L-Cysteine + Orthophosphate (R07274, EC 2.5.1.47). Catalysed by cysteine synthase: NWF22_05575.
- (2R)-3-Sulfolactate <=> 3-Sulfopyruvate. (2R)-3-Sulfolactate + NAD+ <=> 3-Sulfopyruvate + NADH + H+ (R07136, EC 1.1.1.37). Catalysed by malate dehydrogenase: NWF22_23460.

[Compounds on the reference map, across all species]
S-Adenosyl-L-methionine; S-Adenosyl-L-homocysteine; Pyruvate; L-Alanine; L-Aspartate; Glutathione; Sulfate; L-Serine; L-Methionine; Sulfite; L-Cysteine; 2-Oxobutanoate; L-Homocysteine; 5'-Methylthioadenosine; 3-Phospho-D-glycerate; L-Homoserine; Hydrogen sulfide; Methanethiol; L-Aspartate 4-semialdehyde; L-Cystine; L-Cysteate; 3-Sulfino-L-alanine; D-Cysteine; Mercaptopyruvate; O-Acetyl-L-serine; O-Phospho-L-serine; O-Acetyl-L-homoserine; O-Phospho-L-homoserine; O-Succinyl-L-homoserine; S-Adenosylmethioninamine; 4-Methylthio-2-oxobutanoic acid; 1-Aminocyclopropane-1-carboxylate; L-Homocystine; Thiocysteine; Dehydroalanine; L-Cystathionine; (S)-2-Aminobutanoate; L-Methionine S-oxide; 4-Phospho-L-aspartate; 5-Methylthio-D-ribose; N-Formylmethionine; 3-Phosphonooxypyruvate; S-Inosyl-L-homocysteine; S-Ribosyl-L-homocysteine; S-Methyl-5-thio-D-ribose 1-phosphate; S-Methyl-5-thio-D-ribulose 1-phosphate; Nicotianamine; Aminoacyl-L-methionine; S-Glutathionyl-L-cysteine; 3-Sulfinylpyruvate; 3-Sulfopyruvate; 3-Mercaptolactate; S-Sulfo-L-cysteine; Ethylene; 3-(Methylthio)propanoate; Sulfur dioxide; 1-Deoxy-D-xylulose 5-phosphate; HSO3-; (S)-3-Sulfolactate; (2R)-3-Sulfolactate; 1,2-Dihydroxy-5-(methylthio)pent-1-en-3-one; 2,3-Diketo-5-methylthiopentyl-1-phosphate; 2-Hydroxy-3-keto-5-methylthiopentenyl-1-phosphate; N-Acyl-L-homoserine lactone; 5'-S-Methyl-5'-thioinosine; gamma-L-Glutamyl-L-2-aminobutyrate; Ophthalmate; S-Methyl-1-thio-D-xylulose 5-phosphate

[Modules complete in this genome]
- Methionine biosynthesis, aspartate => homoserine => methionine (M00017)

[Related pathways]
- Glycolysis / Gluconeogenesis; Alanine, aspartate and glutamate metabolism; Glycine, serine and threonine metabolism; Valine, leucine and isoleucine biosynthesis; Taurine and hypotaurine metabolism; Glutathione metabolism; Pyruvate metabolism; Propanoate metabolism; Pantothenate and CoA biosynthesis; Terpenoid backbone biosynthesis; Sulfur metabolism
